Glycine, serine, alanine, and threonine metabolism in Bacillus campisalis SA2 6
Subsystem of EMBL GEMs Bacillus campisalis SA2 6, a genome-scale metabolic model of Bacillus campisalis SA2 6. It holds 3 reactions and 3 genes.
The model file names no subsystems; reactions are grouped by the subsystem or pathway that their identifiers have in BiGG, VMH, KEGG or MetaCyc, so a group may be only a fragment of its pathway.

1. HSDx, EC 1.1.1.3
   L-Homoserine + NAD+ <-> L-Aspartate 4-semialdehyde + H+ + NADH  (cytosol)
   Genes: WP_046525326.1

2. L-allo-Threonine Aldolase (THRA2i), EC 4.1.2.5
   L-Allo-threonine -> Acetaldehyde + Glycine  (cytosol)
   Genes: WP_046523188.1

3. Threonine aldolase (THRAi), EC 4.1.2.5
   L-Threonine -> Acetaldehyde + Glycine  (cytosol)
   Genes: WP_046523188.1 or WP_084820248.1